# Vps13b
Organism: Mus musculus (translated from human by orthology)
Identifier: Q80TY5
Protein name: Intermembrane lipid transfer protein VPS13B

Regulation collected from pathway and interaction resources:
- Rab6a (Ras-related protein Rab-6A) activates (majority of sources) or inhibits Vps13b [SIGNOR; PMID 25492866]
- Rab6b (Ras-related protein Rab-6B) activates (majority of sources) or inhibits Vps13b [SIGNOR; PMID 25492866]
- Foxp3 (Forkhead box protein P3) regulates transcription of Vps13b [HTRIdb; PMID 20554955]
- Tp53 (Cellular tumor antigen p53) induces transcription of Vps13b [HTRI, HTRIdb, DoRothEA confidence D; PMID 16980608]